One subsystem of AGORA2 Vibrio parahaemolyticus PCV08 7, a genome-scale metabolic model of Vibrio parahaemolyticus PCV08 7, version 2.01: 6 reactions and 8 genes.

1. Dimethylallyltranstransferase, EC 2.5.1.1
   Dimethylallyl diphosphate + Isopentenyl diphosphate => Geranyl diphosphate + Diphosphate  (cytosol)
   Genes: unknown gene and (VPPCV08_RS0112490 or WP_005479642.1) and VPPCV08_RS0123440 and unknown gene

2. Geranyltranstransferase, EC 2.5.1.10
   Geranyl diphosphate + Isopentenyl diphosphate => Farnesyl diphosphate + Diphosphate  (cytosol)
   Genes: (unknown gene and VPPCV08_RS0123440 and (WP_005479642.1 or VPPCV08_RS0112490) and unknown gene) or VPPCV08_RS0123440

3. Farnesyltranstransferase, EC 2.5.1.29
   Farnesyl diphosphate + Isopentenyl diphosphate => 2-trans,6-trans,10-trans-geranylgeranyl diphosphate(3-) + Diphosphate  (cytosol)
   Genes: VPPCV08_RS0112490 or WP_005479642.1

4. Farnesyltranstransferase (Trans, Trans, Cis-Geranylgeranyl Diphosphate-Generating), EC 2.5.1.-
   Farnesyl diphosphate + Isopentenyl diphosphate => Diphosphate + trans,trans,cis-Geranylgeranyl diphosphate  (cytosol)
   Genes: VPPCV08_RS0104060

5. Squalene epoxidase (nad[c])
   H+ + NADH + O2 + squalene => (S)-2,3-epoxysqualene + H2O + NAD+  (cytosol)
   Genes: WP_005496457.1 or WP_005485383.1 or WP_023584537.1

6. (S)-2,3-epoxysqualene synthase, EC 5.4.99.7
   lanosterol => (S)-2,3-epoxysqualene  (cytosol)
   Genes: VPPCV08_RS0102180

Subsystem: Cholesterol metabolism